Organism: Beta vulgaris
Source: MapMan bin assignment (PLAZA 5.0)

Genes assigned to this bin (3):
- EL10Ac6g15003
- EL10Ac7g17917
- EL10Ac8g18417

MapMan bin: RNA biosynthesis > transcriptional regulation > transcriptional repression > transcriptional co-repressor (AFP/NINJA)
Identifier: 15.5.51.3
Parent bin: RNA biosynthesis > transcriptional regulation > transcriptional repression
